Mannose degradation

Organism: Capsella rubella
Source: Plant Reactome R-CRU-1119595; GO: mannose catabolic process (GO:0019309)

Inferred computationally, by protein orthology, from the curated rice pathway; names of forms and residue numbers follow that pathway's proteins.

Parent pathway: Carbohydrate metabolism

Steps in order:

1. Mannokinase
Man + ATP -> Man6P + ADP
Takes place in: cytosol
Catalysed by: Homologues of hexokinase 3 (LOC_OS01G71320), mannokinase activity (EC 2.7.1.7)
Where:
  Man = D-mannopyranose
  Man6P = D-mannopyranose 6-phosphate(2-)
  Homologues of hexokinase 3 (LOC_OS01G71320) = any of Carubv10008936m, Carubv10013513m
Next: step 2
Leads on, in another pathway, to: Conversion of M6P to M1P (in GDP-mannose metabolism); Conversion of F6P to M6P (in GDP-mannose metabolism)

2. mannose-6-phosphate->fructose-6-phosphate
Man6P -> Fru(6)P
Takes place in: cytosol
Where:
  Fru(6)P = beta-D-fructofuranose 6-phosphate(2-)
Follows, from another pathway: Conversion of G6P to F6P (in Ascorbate biosynthesis)

Participating genes (2): Carubv10008936m, Carubv10013513m